Organism: Pseudogymnoascus verrucosus. Proteins placed by automatic annotation (unreviewed entries).

Other members. Genes: BIO2 (VE01_08934, A0A1B8GAL0), VE01_08928 (A0A1B8GAS0)

Pathway: biotin biosynthesis (cofactor biosynthesis) in Pseudogymnoascus verrucosus.
